Pathway: Homologous recombination - Zymoseptoria tritici
KEGG pathway ztr03440
Organism: Zymoseptoria tritici (Eukaryotes > Fungi > Ascomycetes > Dothideomycetes)
Derived from the reference map by orthology, which does not show that the pathway is active here.
Class: Genetic Information Processing > Replication and repair

## Interactions and regulation (reference wiring, genes placed by orthology)
  MYCGRDRAFT_106885 [RAD50] binds MYCGRDRAFT_75707 [MRE11].

## Genes
  MYCGRDRAFT_106885: putative RAD50 [K10866; EC 3.6.-.-]
  MYCGRDRAFT_75707: hypothetical protein [K10865]
  TOR2 (MYCGRDRAFT_68352): TOR2 phosphatidylinositol 3 and 4-kinase [K04728; EC 2.7.11.1]
  MYCGRDRAFT_49074: hypothetical protein [K10958]
  MYCGRDRAFT_109907: hypothetical protein [K07466]
  MYCGRDRAFT_95717: hypothetical protein [K10739]
  MYCGRDRAFT_108196: hypothetical protein [K10740]
  MYCGRDRAFT_117756: hypothetical protein [K10873]
  MYCGRDRAFT_43561: DNA repair protein, SNF2 family [K10875; EC 5.6.2.-]
  MYCGRDRAFT_35514: SNF2 family DNA-dependent ATPase domain-containing protein [K10877; EC 5.6.2.-]
  MYCGRDRAFT_35747: DNA polymerase delta catalytic subunit [K02327; EC 2.7.7.7]
  MYCGRDRAFT_45479: hypothetical protein [K02328]
  MYCGRDRAFT_87430: hypothetical protein [K03504]
  MYCGRDRAFT_47547: hypothetical protein [K03505]
  MYCGRDRAFT_96502: ATP-dependent DNA helicase RecQ [K10901; EC 5.6.2.4]
  MYCGRDRAFT_71866: DNA topoisomerase 3 [K03165; EC 5.6.2.1]
